Organism: Olsenella profusa F0195. Proteins placed by automatic annotation (unreviewed entries).

Sub-pathway: D-fructose 6-phosphate from N-acetylneuraminate
Step 5 of 5: glucosamine-6-phosphate deaminase (EC 3.5.99.6). Genes: nagB (HMPREF1316_0127, U2UYX0)
  alpha-D-glucosamine 6-phosphate + H2O = beta-D-fructose 6-phosphate + NH4(+) [RHEA:12172]

Pathway: N-acetylneuraminate degradation (amino-sugar metabolism) in Olsenella profusa F0195.
